# RNA processing > RNA surveillance > mRNA deadenylation-dependent decay > exoribonuclease (SOV)

Organism: Lonicera japonica
Source: MapMan bin assignment (PLAZA 5.0)

Genes assigned to this bin (1):
- Lj4A611G30

Identifier: 16.4.2.7
Parent bin: RNA processing > RNA surveillance > mRNA deadenylation-dependent decay
